Alanine, aspartate and glutamate metabolism - Adhaeribacter swui
KEGG pathway aswu00250
Organism: Adhaeribacter swui (Prokaryotes > Bacteria > Bacteroidota > Adhaeribacter)
Derived from the reference map by orthology, which does not show that the pathway is active here.
Class: Metabolism > Amino acid metabolism

## Reactions
* Succinate semialdehyde => Succinate. Succinate semialdehyde + NAD+ + H2O <=> Succinate + NADH + H+ (R00713, EC 1.2.1.16). Catalysed by succinate-semialdehyde dehydrogenase / glutarate-semialdehyde dehydrogenase: HUW51_15535.
* Succinate semialdehyde => Succinate. Succinate semialdehyde + NADP+ + H2O <=> Succinate + NADPH + H+ (R00714, EC 1.2.1.16, 1.2.1.79). Catalysed by succinate-semialdehyde dehydrogenase / glutarate-semialdehyde dehydrogenase: HUW51_15535.
* L-Glutamate <=> Ammonia + 2-Oxoglutarate. L-Glutamate + NAD+ + H2O <=> 2-Oxoglutarate + Ammonia + NADH + H+ (R00243, EC 1.4.1.3). Catalysed by glutamate dehydrogenase (NAD(P)+): HUW51_04315.
* L-Glutamate <=> Ammonia + 2-Oxoglutarate. L-Glutamate + NADP+ + H2O <=> 2-Oxoglutarate + Ammonia + NADPH + H+ (R00248, EC 1.4.1.13, 1.4.1.3). Catalysed by glutamate dehydrogenase (NAD(P)+): HUW51_04315; glutamate synthase (NADPH) large chain: gltB (HUW51_02265); glutamate synthase (NADPH) small chain: HUW51_02260.
* L-Glutamine + 2-Oxoglutarate => L-Glutamate. 2 L-Glutamate + NADP+ <=> L-Glutamine + 2-Oxoglutarate + NADPH + H+ (R00114, EC 1.4.1.13). Catalysed by glutamate synthase (NADPH) large chain: gltB; glutamate synthase (NADPH) small chain: HUW51_02260.
* L-Glutamate => L-Glutamine. ATP + L-Glutamate + Ammonia <=> ADP + Orthophosphate + L-Glutamine (R00253, EC 6.3.1.2). Catalysed by glutamine synthetase: HUW51_21825.
* L-Glutamine => Ammonia + L-Glutamate. L-Glutamine + H2O <=> L-Glutamate + Ammonia (R00256, EC 3.5.1.2, 6.3.5.5). Catalysed by carbamoyl-phosphate synthase large subunit: carB (HUW51_04410); carbamoyl-phosphate synthase small subunit: carA (HUW51_03185); phosphoribosylformylglycinamidine synthase subunit PurQ / glutaminase: purQ (HUW51_02860).
* L-Glutamine => Carbamoyl phosphate. 2 ATP + L-Glutamine + HCO3- + H2O <=> 2 ADP + Orthophosphate + L-Glutamate + Carbamoyl phosphate (R00575, EC 6.3.5.5). Catalysed by carbamoyl-phosphate synthase large subunit: carB; carbamoyl-phosphate synthase small subunit: carA.
* 2-Oxoglutaramate => 2-Oxoglutarate. 2-Oxoglutaramate + H2O <=> 2-Oxoglutarate + Ammonia (R00269, EC 3.5.1.3). Catalysed by omega-amidase: HUW51_02655.
* L-Glutamine => D-Glucosamine 6-phosphate. L-Glutamine + D-Fructose 6-phosphate <=> L-Glutamate + D-Glucosamine 6-phosphate (R00768, EC 2.6.1.16). Catalysed by glutamine---fructose-6-phosphate transaminase (isomerizing): glmS (HUW51_07490).
* L-Glutamine => 5-Phosphoribosylamine. 5-Phosphoribosylamine + Diphosphate + L-Glutamate <=> L-Glutamine + 5-Phospho-alpha-D-ribose 1-diphosphate + H2O (R01072, EC 2.4.2.14). Catalysed by amidophosphoribosyltransferase: HUW51_18625.
* (S)-1-Pyrroline-5-carboxylate <=> L-Glutamate. (S)-1-Pyrroline-5-carboxylate + NAD+ + 2 H2O <=> L-Glutamate + NADH + H+ (R00707, EC 1.2.1.88). Catalysed by 1-pyrroline-5-carboxylate dehydrogenase: pruA (HUW51_12140).
* (S)-1-Pyrroline-5-carboxylate <=> L-Glutamate. (S)-1-Pyrroline-5-carboxylate + NADP+ + 2 H2O <=> L-Glutamate + NADPH + H+ (R00708, EC 1.2.1.88). Catalysed by 1-pyrroline-5-carboxylate dehydrogenase: pruA.
* L-Alanine <=> Pyruvate. L-Alanine + 2-Oxoglutarate <=> Pyruvate + L-Glutamate (R00258, EC 2.6.1.2). Catalysed by alanine-synthesizing transaminase: HUW51_07855.
* Pyruvate => L-Alanine. L-Alanine + NAD+ + H2O <=> Pyruvate + Ammonia + NADH + H+ (R00396, EC 1.4.1.1). Catalysed by alanine dehydrogenase: HUW51_11530, ald (HUW51_23030).
* 2-Oxosuccinamate => Oxaloacetate. 2-Oxosuccinamate + H2O <=> Oxaloacetate + Ammonia (R00348, EC 3.5.1.3). Catalysed by omega-amidase: HUW51_02655.
* L-Aspartate <=> Oxaloacetate. L-Aspartate + 2-Oxoglutarate <=> Oxaloacetate + L-Glutamate (R00355, EC 2.6.1.1). Catalysed by aspartate aminotransferase: HUW51_03935, HUW51_18205.
* L-Aspartate => L-Asparagine. ATP + L-Aspartate + Ammonia <=> AMP + Diphosphate + L-Asparagine (R00483, EC 6.3.1.1). Catalysed by aspartate--ammonia ligase: HUW51_03945.
* L-Asparagine => L-Aspartate. L-Asparagine + H2O <=> L-Aspartate + Ammonia (R00485, EC 3.5.1.1). Catalysed by L-asparaginase: HUW51_18705; L-asparaginase / beta-aspartyl-peptidase: HUW51_02550, HUW51_21150.
* L-Aspartate => Fumarate. L-Aspartate <=> Fumarate + Ammonia (R00490, EC 4.3.1.1). Catalysed by aspartate ammonia-lyase: aspA (HUW51_12845).
* L-Aspartate <=> D-Aspartate (R00491, EC 5.1.1.13). Catalysed by aspartate racemase: HUW51_08855.
* L-Aspartate <=> L-Asparagine. ATP + L-Aspartate + L-Glutamine + H2O <=> AMP + Diphosphate + L-Asparagine + L-Glutamate (R00578, EC 6.3.5.4). Catalysed by asparagine synthase (glutamine-hydrolysing): asnB (HUW51_12860), asnB (HUW51_14125).
* L-Aspartate => N6-(1,2-Dicarboxyethyl)-AMP. GTP + IMP + L-Aspartate <=> GDP + Orthophosphate + N6-(1,2-Dicarboxyethyl)-AMP (R01135, EC 6.3.4.4). Catalysed by adenylosuccinate synthase: HUW51_01575.
* N6-(1,2-Dicarboxyethyl)-AMP => Fumarate. N6-(1,2-Dicarboxyethyl)-AMP <=> Fumarate + AMP (R01083, EC 4.3.2.2). Catalysed by adenylosuccinate lyase: purB (HUW51_18435).
* L-Aspartate => N-Carbamoyl-L-aspartate. Carbamoyl phosphate + L-Aspartate <=> Orthophosphate + N-Carbamoyl-L-aspartate (R01397, EC 2.1.3.2). Catalysed by aspartate carbamoyltransferase catalytic subunit: HUW51_04795.
* L-Aspartate => N-(L-Arginino)succinate. ATP + L-Citrulline + L-Aspartate <=> AMP + Diphosphate + N-(L-Arginino)succinate (R01954, EC 6.3.4.5). Catalysed by argininosuccinate synthase: HUW51_20370.
* N-(L-Arginino)succinate => Fumarate. N-(L-Arginino)succinate <=> Fumarate + L-Arginine (R01086, EC 4.3.2.1). Catalysed by argininosuccinate lyase: argH (HUW51_20335).

## Compounds on the reference map, across all species
Ammonia; Pyruvate; L-Glutamate; 2-Oxoglutarate; Oxaloacetate; L-Alanine; Succinate; L-Aspartate; L-Glutamine; Fumarate; L-Asparagine; Citrate; Carbamoyl phosphate; Succinate semialdehyde; 4-Aminobutanoate; D-Glucosamine 6-phosphate; D-Aspartate; N-Carbamoyl-L-aspartate; 2-Oxoglutaramate; N-Acetyl-L-aspartate; 2-Oxosuccinamate; 5-Phosphoribosylamine; N-(L-Arginino)succinate; N6-(1,2-Dicarboxyethyl)-AMP; (S)-1-Pyrroline-5-carboxylate; N-Acetylaspartylglutamate; beta-Citryl-L-glutamate; N-Acetylaspartylglutamylglutamate

## Related pathways
* Glycolysis / Gluconeogenesis; Citrate cycle (TCA cycle); Arginine biosynthesis; Purine metabolism; Pyrimidine metabolism; Glycine, serine and threonine metabolism; Monobactam biosynthesis; Lysine biosynthesis; Arginine and proline metabolism; Histidine metabolism; beta-Alanine metabolism; Cyanoamino acid metabolism; D-Amino acid metabolism; Glutathione metabolism; Amino sugar and nucleotide sugar metabolism; Pyruvate metabolism; Glyoxylate and dicarboxylate metabolism; Butanoate metabolism; C5-Branched dibasic acid metabolism; Nicotinate and nicotinamide metabolism; Pantothenate and CoA biosynthesis; Porphyrin metabolism; Nitrogen metabolism
